Central Metabolism in Algoriphagus terrigena DSM 22685
Subsystem of EMBL GEMs Algoriphagus terrigena DSM 22685, a genome-scale metabolic model of Algoriphagus terrigena DSM 22685. It holds 4 reactions and 9 genes.
The model file names no subsystems; reactions are grouped by the subsystem or pathway that their identifiers have in BiGG, VMH, KEGG or MetaCyc, so a group may be only a fragment of its pathway.

- FAD + Glycerol 3-phosphate => Dihydroxyacetone phosphate + FADH2 in the cytosol. Glycerol-3-phosphate dehydrogenase (FAD) (EC 1.1.99.5), encoded by WP_026968872.1.
- Myo-Inositol + NAD+ => H+ + NADH + 2-Inosose in the cytosol. Inositol 2-dehydrogenase (EC 1.1.1.18), encoded by WP_026967617.1 or WP_026968108.1 or WP_026970193.1.
- Acetoacetate + Succinyl-CoA => Acetoacetyl-CoA + Succinate in the cytosol. 3-oxoacid CoA-transferase (Succinyl-CoA: acetoacetate) (EC 2.8.3.5), encoded by WP_026967112.1 or WP_026967113.1 or (WP_026967112.1 and WP_026967113.1).
- Menaquinone 8 [cytosol] + Succinate [cytosol] + 2 H+ [periplasm] => Fumarate [cytosol] + 2 H+ [cytosol] + Menaquinol 8 [cytosol]. Fumarate reductase / succinate dehydrogenase (irreversible) (periplasmic, membrane potential dissipating), encoded by WP_026968647.1 and WP_026968648.1 and WP_026968649.1.